Ligases: forming carbon-carbon bonds (EC 6.4) in the metabolic network rhea_MOUSE of Mus musculus (Mouse)

- pyruvate carboxylase: hydrogencarbonate + ATP + pyruvate <=> ADP + H(+) + oxaloacetate + phosphate [generic compartment 1]. Genes: pc. EC 6.4.1.1
- propionyl-CoA carboxylase: hydrogencarbonate + butanoyl-CoA + ATP <=> (2S)-ethylmalonyl-CoA + ADP + H(+) + phosphate [generic compartment 1]. Genes: Pcca or Pccb. EC 6.4.1.3
- propionyl-CoA carboxylase: hydrogencarbonate + propanoyl-CoA + ATP <=> (S)-methylmalonyl-CoA + ADP + H(+) + phosphate [generic compartment 1]. Genes: Pcca or Pccb. EC 6.4.1.3
- acetyl-CoA carboxylase: hydrogencarbonate + acetyl-CoA + ATP <=> malonyl-CoA + ADP + H(+) + phosphate [generic compartment 1]. Genes: Acaca or Acacb. EC 6.4.1.2
- methylcrotonoyl-CoA carboxylase: hydrogencarbonate + 3-methylbut-2-enoyl-CoA + ATP <=> ADP + 3-methyl-(2E)-glutaconyl-CoA + H(+) + phosphate [generic compartment 1]. Genes: Mccc1 or Mccc2. EC 6.4.1.4
